Isomerases: intramolecular oxidoreductases (EC 5.3) in the metabolic network rhea_METAC of Methanosarcina acetivorans (strain ATCC 35395 / DSM 2834 / JCM 12185 / C2A)

- isopentenyl-diphosphate Delta-isomerase: dimethylallyl diphosphate <=> isopentenyl diphosphate [generic compartment 1]. Genes: fni. EC 5.3.3.2
- phosphoribosylanthranilate isomerase: 1-(2-carboxyphenylamino)-1-deoxy-D-ribulose 5-phosphate <=> N-(5-phospho-beta-D-ribosyl)anthranilate [generic compartment 1]. Genes: MA_RS15670. EC 5.3.1.24
- 1-(5-phosphoribosyl)-5-[(5-phosphoribosylamino)methylideneamino]imidazole-4-carboxamide isomerase: 1-(5-phospho-beta-D-ribosyl)-5-[(5-phospho-beta-D-ribosylamino)methylideneamino]imidazole-4-carboxamide <=> 5-[(5-phospho-1-deoxy-D-ribulos-1-ylimino)methylamino]-1-(5-phospho-beta-D-ribosyl)imidazole-4-carboxamide [generic compartment 1]. Genes: hisA. EC 5.3.1.16
- S-methyl-5-thioribose-1-phosphate isomerase: 5-(methylsulfanyl)-alpha-D-ribose 1-phosphate <=> 5-(methylsulfanyl)-D-ribulose 1-phosphate [generic compartment 1]. Genes: MA_RS00390. EC 5.3.1.23
- ribose-5-phosphate isomerase: aldehydo-D-ribose 5-phosphate <=> D-ribulose 5-phosphate [generic compartment 1]. Genes: rpiA. EC 5.3.1.6
- triose-phosphate isomerase: D-glyceraldehyde 3-phosphate <=> dihydroxyacetone phosphate [generic compartment 1]. Genes: tpiA. EC 5.3.1.1
